# Monobactam biosynthesis - Pseudoxanthomonas winnipegensis
KEGG pathway pwi00261
Organism: Pseudoxanthomonas winnipegensis (Prokaryotes > Bacteria > other Gammaproteobacteria > Pseudoxanthomonas)
The steps and any description are KEGG's general ones. This genome's genes are matched to them by orthology.
Class: Metabolism > Biosynthesis of other secondary metabolites

[Reactions]
- L-Aspartate => 4-Phospho-L-aspartate. ATP + L-Aspartate <=> ADP + 4-Phospho-L-aspartate (R00480, EC 2.7.2.4). Catalysed by bifunctional aspartokinase / homoserine dehydrogenase 1: thrA (MWN52_13515); bifunctional diaminopimelate decarboxylase / aspartate kinase: MWN52_12510.
- Sulfate => Adenylyl sulfate. ATP + Sulfate <=> Diphosphate + Adenylyl sulfate (R00529, EC 2.7.7.4). Catalysed by bifunctional enzyme CysN/CysC: cysN (MWN52_04075); sulfate adenylyltransferase subunit 2: cysD (MWN52_04070).
- Pyruvate + L-Aspartate 4-semialdehyde => (2S,4S)-4-Hydroxy-2,3,4,5-tetrahydrodipicolinate. L-Aspartate 4-semialdehyde + Pyruvate <=> (2S,4S)-4-Hydroxy-2,3,4,5-tetrahydrodipicolinate + H2O (R10147, EC 4.3.3.7). Catalysed by 4-hydroxy-tetrahydrodipicolinate synthase: dapA (MWN52_07685), dapA (MWN52_11740).
- (2S,4S)-4-Hydroxy-2,3,4,5-tetrahydrodipicolinate => 2,3,4,5-Tetrahydrodipicolinate. 2,3,4,5-Tetrahydrodipicolinate + NAD+ + H2O <=> (2S,4S)-4-Hydroxy-2,3,4,5-tetrahydrodipicolinate + NADH + H+ (R04198, EC 1.17.1.8). Catalysed by 4-hydroxy-tetrahydrodipicolinate reductase: dapB (MWN52_10260).
- (2S,4S)-4-Hydroxy-2,3,4,5-tetrahydrodipicolinate => 2,3,4,5-Tetrahydrodipicolinate. 2,3,4,5-Tetrahydrodipicolinate + NADP+ + H2O <=> (2S,4S)-4-Hydroxy-2,3,4,5-tetrahydrodipicolinate + NADPH + H+ (R04199, EC 1.17.1.8). Catalysed by 4-hydroxy-tetrahydrodipicolinate reductase: dapB.

[Other genes on the map]
- MWN52_07915: aspartate-semialdehyde dehydrogenase [K00133; EC 1.2.1.11]
